MapMan bin: Protein modification > glycosylation > C-linked glycosylation
Species: Durio zibethinus
Database: MapMan bin assignment (PLAZA 5.0)
Identifier: 18.1.3
Parent bin: Protein modification > glycosylation
Child terms with annotated genes: Protein modification > glycosylation > C-linked glycosylation > C-glucosyltransferase (CGT) (2)

Protein modification > glycosylation > C-linked glycosylation > C-glucosyltransferase (CGT) (2):
- Duzib147G0540
- Duzib268G1512
